EMBL GEMs Slackia heliotrinireducens DSM 20476: Oxidative Phosphorylation
Organism: Slackia heliotrinireducens DSM 20476
13 reactions and 17 genes.
The model file names no subsystems; reactions are grouped by the subsystem or pathway that their identifiers have in BiGG, VMH, KEGG or MetaCyc, so a group may be only a fragment of its pathway.

reaction | equation | compartment | EC | gene rule | PMID
CYTBO3: Cytochrome oxidase bo3 (ubiquinol-8: 2.5 protons) | 2.5 H+ [cytosol] + 0.5 O2 [cytosol] + Ubiquinol-8 [cytosol] → H2O [cytosol] + Ubiquinone-8 [cytosol] + 2.5 H+ [extracellular space] | several | - | - | -
HYD1: Hydrogenase (ubiquinone-8: 2 protons) | 2 H+ [cytosol] + H2 [cytosol] + Ubiquinone-8 [cytosol] → Ubiquinol-8 [cytosol] + 2 H+ [extracellular space] | several | - | WP_012798420.1 and WP_012798421.1 | -
HYD1pp: Hydrogenase (ubiquinone-8: 2 protons) (periplasm) | 2 H+ [cytosol] + H2 [cytosol] + Ubiquinone-8 [cytosol] → Ubiquinol-8 [cytosol] + 2 H+ [periplasm] | several | - | WP_012798420.1 and WP_012798421.1 | -
HYD3: Hydrogenase (Demethylmenaquinone-8: 2 protons) | 2-Demethylmenaquinone 8 [cytosol] + 2 H+ [cytosol] + H2 [cytosol] → 2-Demethylmenaquinol 8 [cytosol] + 2 H+ [extracellular space] | several | 1.18.99.1 | WP_012798420.1 and WP_012798421.1 | -
HYD3pp: Hydrogenase (Demethylmenaquinone-8: 2 protons) (periplasm) | 2-Demethylmenaquinone 8 [cytosol] + 2 H+ [cytosol] + H2 [cytosol] → 2-Demethylmenaquinol 8 [cytosol] + 2 H+ [periplasm] | several | 1.18.99.1 | WP_012798420.1 and WP_012798421.1 | -
NADTRHD: NAD transhydrogenase | NAD+ + NADPH → NADH + NADP+ | cytosol | 1.6.1.3 | WP_012799868.1 or (WP_012799528.1 and WP_012799529.1) | -
QRr | H+ + NADPH + Ubiquinone → NADP+ + Ubiquinol | cytosol | - | WP_012798960.1 | -
THD2: NAD(P) transhydrogenase | NADH [cytosol] + NADP+ [cytosol] + 2 H+ [extracellular space] → 2 H+ [cytosol] + NAD+ [cytosol] + NADPH [cytosol] | several | 1.6.1.1 | WP_012799528.1 and WP_012799529.1 | -
THD2pp: NAD(P) transhydrogenase (periplasm) | NADH [cytosol] + NADP+ [cytosol] + 2 H+ [periplasm] → 2 H+ [cytosol] + NAD+ [cytosol] + NADPH [cytosol] | several | 1.6.1.1 | WP_012799528.1 and WP_012799529.1 | -
TRDR: Thioredoxin reductase (NADPH) | H+ + NADPH + Oxidized thioredoxin → NADP+ + Reduced thioredoxin | cytosol | 1.8.1.9 | WP_012798550.1 or WP_012799615.1 or WP_012799627.1 or WP_083762300.1 | -
CYTBD2pp: Cytochrome oxidase bd (menaquinol-8: 2 protons) (periplasm) | 2 H+ [cytosol] + Menaquinol 8 [cytosol] + 0.5 O2 [cytosol] → H2O [cytosol] + Menaquinone 8 [cytosol] + 2 H+ [periplasm] | several | - | WP_012797204.1 and WP_012797205.1 and WP_012798488.1 and WP_012799057.1 | -
HYD2pp: Hydrogenase (menaquinone8: 2 protons) (periplasm) | 2 H+ [cytosol] + H2 [cytosol] + Menaquinone 8 [cytosol] → Menaquinol 8 [cytosol] + 2 H+ [periplasm] | several | - | WP_012798420.1 and WP_012798421.1 | -
L_LACD3: L-Lactate dehydrogenase (menaquinone) | L-Lactate + Menaquinone 8 → Menaquinol 8 + Pyruvate | cytosol | 1.1.2.3 | WP_012797717.1 and WP_012797718.1 and WP_012797719.1 | -